Glycogen biosynthesis in Vineibacter terrae

Class: Glycan biosynthesis. Proteins placed by automatic annotation (unreviewed entries).

Member: starch synthase (EC 2.4.1.21). Genes: glgA (FHP25_24320, A0A5C8PHD1)
  [(1->4)-alpha-D-glucosyl](n) + ADP-alpha-D-glucose = [(1->4)-alpha-D-glucosyl](n+1) + ADP + H(+) [RHEA:18189]
Other members. Genes: glgB (FHP25_15070, A0A5C8PNM5)
